A KEGG organism pathway
Organism: Actinomyces radicidentis (Prokaryotes > Bacteria > Actinomycetota > Actinomyces)
Derived from the reference map by orthology, which does not show that the pathway is active here.

Reactions
  Succinate semialdehyde => Succinate. Succinate semialdehyde + NAD+ + H2O <=> Succinate + NADH + H+ (R00713, EC 1.2.1.16). Catalysed by succinate-semialdehyde dehydrogenase / glutarate-semialdehyde dehydrogenase: AXF14_00955, AXF14_10615.
  Succinate semialdehyde => Succinate. Succinate semialdehyde + NADP+ + H2O <=> Succinate + NADPH + H+ (R00714, EC 1.2.1.16, 1.2.1.79). Catalysed by succinate-semialdehyde dehydrogenase / glutarate-semialdehyde dehydrogenase: AXF14_00955, AXF14_10615.
  L-Glutamate <=> Ammonia + 2-Oxoglutarate. L-Glutamate + NADP+ + H2O <=> 2-Oxoglutarate + Ammonia + NADPH + H+ (R00248, EC 1.4.1.13, 1.4.1.4). Catalysed by glutamate dehydrogenase (NADP+): AXF14_06270; glutamate synthase (NADPH) large chain: AXF14_11165; glutamate synthase (NADPH) small chain: gltD (AXF14_11160).
  L-Glutamine + 2-Oxoglutarate => L-Glutamate. 2 L-Glutamate + NADP+ <=> L-Glutamine + 2-Oxoglutarate + NADPH + H+ (R00114, EC 1.4.1.13). Catalysed by glutamate synthase (NADPH) large chain: AXF14_11165; glutamate synthase (NADPH) small chain: gltD.
  L-Glutamate => L-Glutamine. ATP + L-Glutamate + Ammonia <=> ADP + Orthophosphate + L-Glutamine (R00253, EC 6.3.1.2). Catalysed by glutamine synthetase: AXF14_09940, AXF14_09980.
  L-Glutamine => Ammonia + L-Glutamate. L-Glutamine + H2O <=> L-Glutamate + Ammonia (R00256, EC 3.5.1.2, 6.3.5.5). Catalysed by carbamoyl-phosphate synthase large subunit: carB (AXF14_10495); carbamoyl-phosphate synthase small subunit: AXF14_10490; phosphoribosylformylglycinamidine synthase subunit PurQ / glutaminase: AXF14_06240.
  L-Glutamine => Carbamoyl phosphate. 2 ATP + L-Glutamine + HCO3- + H2O <=> 2 ADP + Orthophosphate + L-Glutamate + Carbamoyl phosphate (R00575, EC 6.3.5.5). Catalysed by carbamoyl-phosphate synthase large subunit: carB; carbamoyl-phosphate synthase small subunit: AXF14_10490.
  L-Glutamine => D-Glucosamine 6-phosphate. L-Glutamine + D-Fructose 6-phosphate <=> L-Glutamate + D-Glucosamine 6-phosphate (R00768, EC 2.6.1.16). Catalysed by glutamine---fructose-6-phosphate transaminase (isomerizing): AXF14_07360.
  (S)-1-Pyrroline-5-carboxylate <=> L-Glutamate. (S)-1-Pyrroline-5-carboxylate + NAD+ + 2 H2O <=> L-Glutamate + NADH + H+ (R00707, EC 1.2.1.88). Catalysed by RHH-type transcriptional regulator, proline utilization regulon repressor / proline dehydrogenase / delta 1-pyrroline-5-carboxylate dehydrogenase: AXF14_11750.
  (S)-1-Pyrroline-5-carboxylate <=> L-Glutamate. (S)-1-Pyrroline-5-carboxylate + NADP+ + 2 H2O <=> L-Glutamate + NADPH + H+ (R00708, EC 1.2.1.88). Catalysed by RHH-type transcriptional regulator, proline utilization regulon repressor / proline dehydrogenase / delta 1-pyrroline-5-carboxylate dehydrogenase: AXF14_11750.
  L-Aspartate <=> Oxaloacetate. L-Aspartate + 2-Oxoglutarate <=> Oxaloacetate + L-Glutamate (R00355, EC 2.6.1.1). Catalysed by aspartate aminotransferase: AXF14_07095.
  L-Aspartate => Oxaloacetate. L-Aspartate + H2O + Oxygen <=> Oxaloacetate + Ammonia + Hydrogen peroxide (R00357, EC 1.4.3.16). Catalysed by L-aspartate oxidase: AXF14_08005.
  L-Asparagine => L-Aspartate. L-Asparagine + H2O <=> L-Aspartate + Ammonia (R00485, EC 3.5.1.1). Catalysed by L-asparaginase: AXF14_05685.
  L-Aspartate => N6-(1,2-Dicarboxyethyl)-AMP. GTP + IMP + L-Aspartate <=> GDP + Orthophosphate + N6-(1,2-Dicarboxyethyl)-AMP (R01135, EC 6.3.4.4). Catalysed by adenylosuccinate synthase: AXF14_06165.
  N6-(1,2-Dicarboxyethyl)-AMP => Fumarate. N6-(1,2-Dicarboxyethyl)-AMP <=> Fumarate + AMP (R01083, EC 4.3.2.2). Catalysed by adenylosuccinate lyase: AXF14_04290.
  L-Aspartate => N-Carbamoyl-L-aspartate. Carbamoyl phosphate + L-Aspartate <=> Orthophosphate + N-Carbamoyl-L-aspartate (R01397, EC 2.1.3.2). Catalysed by aspartate carbamoyltransferase catalytic subunit: AXF14_10480.
  L-Aspartate => N-(L-Arginino)succinate. ATP + L-Citrulline + L-Aspartate <=> AMP + Diphosphate + N-(L-Arginino)succinate (R01954, EC 6.3.4.5). Catalysed by argininosuccinate synthase: AXF14_09465.

This pathway is Alanine, aspartate and glutamate metabolism - Actinomyces radicidentis.
KEGG pathway ard00250
Class: Metabolism > Amino acid metabolism
